Protein homeostasis > ubiquitin-proteasome system > ubiquitin-fold protein conjugation > Cullin-based ubiquitylation complexes > CUL3-BTB E3 ubiquitin ligase complexes > BTB/POZ substrate adaptor activities > substrate adaptor (NCL/NCH)
Ceratophyllum demersum, MapMan bin assignment (PLAZA 5.0)

Identifier: 19.2.2.8.2.2.9
Parent bin: Protein homeostasis > ubiquitin-proteasome system > ubiquitin-fold protein conjugation > Cullin-based ubiquitylation complexes > CUL3-BTB E3 ubiquitin ligase complexes > BTB/POZ substrate adaptor activities

Genes assigned to this bin (4):
- CDE01G0800
- CDE02G0271
- CDE04G3549
- CDE07G1563
